KBase model GCF_000012225.1: Porphyrin and chlorophyll metabolism
Organism: Aster yellows witches'-broom phytoplasma AYWB
17 reactions and 1 gene.
The model file names no subsystems; reactions are grouped by the subsystem or pathway that their identifiers have in BiGG, VMH, KEGG or MetaCyc, so a group may be only a fragment of its pathway.

1. L-Glutamate:tRNA(Glu) ligase (AMP-forming), EC 6.1.1.17, 6.1.1.24
   ATP + L-Glutamate + tRNA-Glu => PPi + AMP + H+ + L-Glutamyl-tRNA-Glu  (cytosol)
   Genes: AYWB_RS02860

2. 5-aminolevulinate hydro-lyase (adding 5-aminolevulinate and cyclizing; porphobilinogen-forming), EC 4.2.1.24
   2 5-Aminolevulinate => 2 H2O + H+ + Porphobilinogen  (cytosol)

3. porphobilinogen:(4-[2-carboxyethyl]-3-[carboxymethyl]pyrrol-2-yl)methyltransferase (hydrolysing), EC 2.5.1.61, 4.3.1.8
   H2O + 4 Porphobilinogen => 4 NH3 + Hydroxymethylbilane  (cytosol)

4. Hydroxymethylbilane hydro-lyase(cyclizing), EC 4.2.1.75
   Hydroxymethylbilane => H2O + UroporphyrinogenIII  (cytosol)

5. Uroporphyrinogen-III carboxy-lyase, EC 4.1.1.37
   4 H+ + UroporphyrinogenIII => 4 CO2 + CoproporphyrinogenIII  (cytosol)

6. S-Adenosyl-L-methionine:uroporphyrin-III C-methyltransferase, EC 2.1.1.107
   2 S-Adenosyl-L-methionine + UroporphyrinogenIII => 2 S-Adenosyl-homocysteine + H+ + Precorrin 2  (cytosol)

7. S-Adenosyl-L-methionine:uroporphyrin-III C-methyltransferase, EC 1.3.1.76
   NAD + Precorrin 2 => NADH + 2 H+ + Sirohydrochlorin  (cytosol)

8. S-Adenosyl-L-methionine:uroporphyrin-III C-methyltransferase, EC 4.99.1.4
   Sirohydrochlorin + Fe2+ => 2 H+ + Siroheme  (cytosol)

9. ATP:cobinamide Cobeta-adenosyltransferase, EC 2.5.1.17
   ATP + H+ + Cobinamide => Triphosphate + Adenosyl cobinamide  (cytosol)

10. Adenosyl cobinamide kinase, EC 2.7.1.156
   ATP + Adenosyl cobinamide => ADP + H+ + Adenosyl cobinamide phosphate  (cytosol)

11. Adenosyl cobinamide phosphate guanyltransferase, EC 2.7.7.62
   GTP + Adenosyl cobinamide phosphate => PPi + H+ + Adenosylcobinamide-GDP  (cytosol)

12. Adenosylcobalamin 5'-phosphate synthase, EC 2.7.8.26
   alpha-Ribazole + Adenosylcobinamide-GDP => H+ + GMP + Calomide  (cytosol)

13. Protoporphyrinogen-IX:oxygen oxidoreductase, EC 1.3.3.4
   6 H2O + 2 Protoporphyrin => 3 O2 + 2 ProtoporphyrinogenIX  (cytosol)

14. Nicotinate-nucleotide:dimethylbenzimidazole phospho-D-ribosyltransferase, EC 2.4.2.21
   Nicotinate ribonucleotide + Dimethylbenzimidazole => H+ + Niacin + alpha-Ribazole 5'-phosphate  (cytosol)

15. alpha-ribazole 5-phosphate phosphatase, EC 3.1.3.73
   H2O + alpha-Ribazole 5'-phosphate => Phosphate + alpha-Ribazole  (cytosol)

16. Fe(II):oxygen oxidoreductase, EC 1.16.3.1
   2 H2O + 4 fe3 => O2 + 4 H+ + 4 Fe2+  (cytosol)

17. protoheme ferro-lyase (protoporphyrin-forming), EC 4.99.1.1
   Protoporphyrin + Fe2+ => Heme + 2 H+  (cytosol)